Bacterial cellulose biosynthesis in Orrella dioscoreae

Class: Glycan metabolism. Proteins placed by automatic annotation (unreviewed entries).

Member: cellulose synthase (UDP-forming) (EC 2.4.1.12). Genes: ODI_R2610 (A0A1C3JZD5)
  [(1->4)-beta-D-glucosyl](n) + UDP-alpha-D-glucose = [(1->4)-beta-D-glucosyl](n+1) + UDP + H(+) [RHEA:19929]
Other members. Genes: ODI_R2611 (A0A1C3JZL3), ODI_R2612 (A0A1C3JZN4), ODI_R2614 (A0A1C3JZP0)
